Pentose and glucuronate interconversion in Robiginitalea biformata HTCC2501

Class: Carbohydrate metabolism. Proteins placed by automatic annotation (unreviewed entries).

Member: glucuronate isomerase (EC 5.3.1.12). Genes: uxaC (RB2501_03985, A4CGG7)
  D-glucuronate = D-fructuronate [RHEA:13049]
  aldehydo-D-galacturonate = keto-D-tagaturonate [RHEA:27702]
Member: mannonate dehydratase (EC 4.2.1.8). Genes: uxuA (RB2501_04520, A4CGS4)
  D-mannonate = 2-dehydro-3-deoxy-D-gluconate + H2O [RHEA:20097]
